MapMan bin: Protein translocation > chloroplast > thylakoid membrane SRP insertion system > TIC-to-SRP handover factor (LTD)
Species: Allium sativum
Database: MapMan bin assignment (PLAZA 5.0)
Identifier: 23.1.7.1
Parent bin: Protein translocation > chloroplast > thylakoid membrane SRP insertion system

Genes assigned to this bin (5):
Asa5G01959, Asa6G06206, Asa5G05533, Asa8G01338, Asa4G00212
